Organism: Limimaricola pyoseonensis. Proteins placed by automatic annotation (unreviewed entries).

Member: apolipoprotein N-acyltransferase (EC 2.3.1.269). Genes: lnt (SAMN04488567_3419, A0A1G7ID38)
  N-terminal S-1,2-diacyl-sn-glyceryl-L-cysteinyl-[lipoprotein] + a glycerophospholipid = N-acyl-S-1,2-diacyl-sn-glyceryl-L-cysteinyl-[lipoprotein] + a 2-acyl-sn-glycero-3-phospholipid + H(+) [RHEA:48228]

Pathway: lipoprotein biosynthesis (N-acyl transfer) (protein modification) in Limimaricola pyoseonensis.
